244292.6 (emmamglass/ProbioticsAndWomensHealth): alpha-Linolenic acid metabolism
Organism: Mycobacterium nebraskense
7 reactions and 12 genes.
The model file names no subsystems; reactions are grouped by the subsystem or pathway that their identifiers have in BiGG, VMH, KEGG or MetaCyc, so a group may be only a fragment of its pathway.
Gene identifiers with a prefix, such as mchi:AN480_10865, appear to be sequence matches in KEGG and can belong to other species.

1. rxn07689 (rxn07689_c), EC 2.3.1.16
   (+)-7-Isojasmonic acid CoA + Acetyl-CoA ⇌ 3-Oxo-OPC4-CoA + CoA  (cytosol)
   Genes: mchi:AN480_10865 or mmal:CKJ54_05750 or mxe:MYXE_09880 or tsv:DSM104635_03035 or mia:OCU_07750 or mcb:Mycch_5590 or mav:MAV_3681 or mit:OCO_40490 or mao:MAP4_3178

2. rxn07681 (rxn07681_c), EC 2.3.1.16
   OPC6-CoA + Acetyl-CoA ⇌ 3-Oxo-OPC8-CoA + CoA  (cytosol)
   Genes: mchi:AN480_10865 or mmal:CKJ54_05750 or mxe:MYXE_09880 or tsv:DSM104635_03035 or mia:OCU_07750 or mcb:Mycch_5590 or mav:MAV_3681 or mit:OCO_40490 or mao:MAP4_3178

3. rxn07685 (rxn07685_c), EC 2.3.1.16
   OPC4-CoA + Acetyl-CoA ⇌ 3-Oxo-OPC6-CoA + CoA  (cytosol)
   Genes: mchi:AN480_10865 or mmal:CKJ54_05750 or mxe:MYXE_09880 or tsv:DSM104635_03035 or mia:OCU_07750 or mcb:Mycch_5590 or mav:MAV_3681 or mit:OCO_40490 or mao:MAP4_3178

4. rxn07686 (rxn07686_c), EC 1.3.3.6
   FAD + OPC4-CoA ⇌ trans-2-Enoyl-OPC4-CoA + FADH2  (cytosol)
   Genes: cdo:CDOO_09020 or mav:MAV_2078

5. rxn07678 (rxn07678_c), EC 1.3.3.6
   OPC8-CoA + FAD ⇌ trans-2-Enoyl-OPC8-CoA + FADH2  (cytosol)
   Genes: cdo:CDOO_09020 or mav:MAV_2078

6. rxn07682 (rxn07682_c), EC 1.3.3.6
   FAD + OPC6-CoA ⇌ trans-2-Enoyl-OPC6-CoA + FADH2  (cytosol)
   Genes: cdo:CDOO_09020 or mav:MAV_2078

7. S-adenosyl-L-methionine:jasmonate O-methyltransferase (rxn04012_c), EC 2.1.1.141
   Jasmonate + S-Adenosyl-L-methionine ⇌ Methyl jasmonate + S-Adenosyl-homocysteine  (cytosol)
   Genes: syg:sync_1445